A KEGG organism pathway
Organism: Psychrobacillus sp. AK 1817 (Prokaryotes > Bacteria > Bacilli > Psychrobacillus)
Derived from the reference map by orthology, which does not show that the pathway is active here.

## Reactions
* Chloroacetic acid => Glycolate. Chloroacetic acid + H2O <=> Glycolate + Hydrochloric acid (R05287, EC 3.8.1.2). Catalysed by 2-haloacid dehalogenase: D0S48_16355.
* 4-Chlorocatechol => 5-Chloro-2-hydroxymuconic semialdehyde. 4-Chlorocatechol + Oxygen <=> 5-Chloro-2-hydroxymuconic semialdehyde (R05406, EC 1.13.11.2). Catalysed by catechol 2,3-dioxygenase: D0S48_07035.

Name of this pathway: Chlorocyclohexane and chlorobenzene degradation - Psychrobacillus sp. AK 1817
KEGG pathway psyh00361
Class: Metabolism > Xenobiotics biodegradation and metabolism
